Chromatin organisation > nucleosome remodeling > SWR1 chromatin remodeling complex > helicase component RVB
Spirodela polyrhiza, MapMan bin assignment (MapMan store resource 545)

Identifier: 12.4.4.5
Parent bin: Chromatin organisation > nucleosome remodeling > SWR1 chromatin remodeling complex

Genes assigned to this bin (2):
- spipo0g0127400
- spipo5g0033400
